Organism: Elaeis guineensis
Source: MapMan bin assignment (PLAZA 5.0)

Subunit A (3):
p5.00_sc00005_p0266, p5.00_sc00020_p0111, p5.00_sc20619_p0001

Subunit B (4):
p5.00_sc00001_p0060, p5.00_sc00018_p0179, p5.00_sc00028_p0069, p5.00_sc00039_p0131

Subunit C (2):
p5.00_sc00018_p0192 p5.00_sc00028_p0051

Subunit D (2):
p5.00_sc00035_p0046, p5.00_sc00049_p0023

Subunit E (4):
p5.00_sc00015_p0063, p5.00_sc00126_p0076, p5.00_sc00007_p0123, p5.00_sc00003_p0335

Subunit F (2):
p5.00_sc00039_p0068 p5.00_sc00104_p0055

Subunit G (3):
p5.00_sc00008_p0036, p5.00_sc00208_p0003, p5.00_sc00375_p0022

Subunit H (2):
p5.00_sc00006_p0152, p5.00_sc00034_p0114

MapMan bin: Solute transport > primary active transport > V-type ATPase complex > peripheral V1 subcomplex
Identifier: 24.1.1.2
Parent bin: Solute transport > primary active transport > V-type ATPase complex
Child terms with annotated genes: Solute transport > primary active transport > V-type ATPase complex > peripheral V1 subcomplex > subunit A (3); Solute transport > primary active transport > V-type ATPase complex > peripheral V1 subcomplex > subunit B (4); Solute transport > primary active transport > V-type ATPase complex > peripheral V1 subcomplex > subunit C (2); Solute transport > primary active transport > V-type ATPase complex > peripheral V1 subcomplex > subunit D (2); Solute transport > primary active transport > V-type ATPase complex > peripheral V1 subcomplex > subunit E (4); Solute transport > primary active transport > V-type ATPase complex > peripheral V1 subcomplex > subunit F (2); Solute transport > primary active transport > V-type ATPase complex > peripheral V1 subcomplex > subunit G (3); Solute transport > primary active transport > V-type ATPase complex > peripheral V1 subcomplex > subunit H (2)
